L-methionine biosynthesis via de novo pathway in Cellulosimicrobium funkei

Class: Amino-acid biosynthesis. Proteins placed by automatic annotation (unreviewed entries).

Sub-pathway: L-homocysteine from O-succinyl-L-homoserine
Step 1 of 1. Genes: metZ (FB00_14710, A0A0H2KKC8), metZ (E1O70_08025, A0A4Y8R4C8)
  O-succinyl-L-homoserine + hydrogen sulfide = L-homocysteine + succinate [RHEA:27826]

Sub-pathway: L-homoserine from L-aspartate
Step 1 of 3: aspartate kinase (EC 2.7.2.4). Genes: FB00_07645 (A0A0H2KTU5), E1O70_17625 (A0A4Y8QY35)
  L-aspartate + ATP = 4-phospho-L-aspartate + ADP [RHEA:23776]
Step 2 of 3: aspartate-semialdehyde dehydrogenase (EC 1.2.1.11). Genes: asd (FB00_07640, A0A0H2KQ38), asd (E1O70_17620, A0A4Y8QXR8)
  L-aspartate 4-semialdehyde + phosphate + NADP(+) = 4-phospho-L-aspartate + NADPH + H(+) [RHEA:24284]
Step 3 of 3: homoserine dehydrogenase (EC 1.1.1.3). Genes: FB00_07245 (A0A0H2KQZ7), E1O70_12780 (A0A4Y8R1J7)
  L-homoserine + NAD(+) = L-aspartate 4-semialdehyde + NADH + H(+) [RHEA:15757]
  L-homoserine + NADP(+) = L-aspartate 4-semialdehyde + NADPH + H(+) [RHEA:15761]

Sub-pathway: L-methionine from L-homocysteine (MetE route)
Step 1 of 1: 5-methyltetrahydropteroyltriglutamate--homocysteine S-methyltransferase (EC 2.1.1.14). Genes: metE (FB00_01120, A0A0H2KSG8), metE (E1O70_01220, A0A4Y8R8S9)
  5-methyltetrahydropteroyltri-L-glutamate + L-homocysteine = tetrahydropteroyltri-L-glutamate + L-methionine [RHEA:21196]

Sub-pathway: L-methionine from L-homocysteine (MetH route)
Step 1 of 1: methionine synthase (EC 2.1.1.13). Genes: FB00_12255 (A0A0H2KRK4), metH (E1O70_03165, A0A4Y8R5U7)
  (6S)-5-methyl-5,6,7,8-tetrahydrofolate + L-homocysteine = (6S)-5,6,7,8-tetrahydrofolate + L-methionine [RHEA:11172]

Sub-pathway: O-acetyl-L-homoserine from L-homoserine
Step 1 of 1: homoserine O-acetyltransferase (EC 2.3.1.31). Genes: metXA (FB00_16445, A0A0H2L0I9), metXA (E1O70_15060, A0A4Y8QYM8)
  L-homoserine + acetyl-CoA = O-acetyl-L-homoserine + CoA [RHEA:13701]
